MapMan bin: Protein homeostasis > ubiquitin-proteasome system > 26S proteasome > 19S regulatory particle > non-ATPase components > regulatory component RPN13
Species: Petunia axillaris
Database: MapMan bin assignment (PLAZA 5.0)
Identifier: 19.2.5.2.2.12
Parent bin: Protein homeostasis > ubiquitin-proteasome system > 26S proteasome > 19S regulatory particle > non-ATPase components

Genes assigned to this bin (1):
- Peaxi162Scf01184g00140
